# Lysine degradation - Carassius gibelio (silver crucian carp)
KEGG pathway cgib00310
Organism: Carassius gibelio (silver crucian carp) (Eukaryotes > Animals > Fishes > Cypriniformes)
Derived from the reference map by orthology, which does not show that the pathway is active here.
Class: Metabolism > Amino acid metabolism

Lysine degradation, lysine => saccharopine => acetoacetyl-CoA (module M00032, complete in this genome):
Step 1: L-Lysine => N6-(L-1,3-Dicarboxypropyl)-L-lysine. N6-(L-1,3-Dicarboxypropyl)-L-lysine + NADP+ + H2O <=> L-Lysine + 2-Oxoglutarate + NADPH + H+ (R00716, EC 1.5.1.8). Catalysed by alpha-aminoadipic semialdehyde synthase: 127953010, aass (127947095).
Step 2: N6-(L-1,3-Dicarboxypropyl)-L-lysine <=> L-2-Aminoadipate 6-semialdehyde. N6-(L-1,3-Dicarboxypropyl)-L-lysine + NAD+ + H2O <=> L-Glutamate + L-2-Aminoadipate 6-semialdehyde + NADH + H+ (R02313, EC 1.5.1.9). Catalysed by alpha-aminoadipic semialdehyde synthase: 127953010, aass.
Step 3: L-2-Aminoadipate 6-semialdehyde => L-2-Aminoadipate. L-2-Aminoadipate 6-semialdehyde + NAD+ + H2O <=> L-2-Aminoadipate + NADH + H+ (R03102, EC 1.2.1.31). Catalysed by aldehyde dehydrogenase family 7 member A1: aldh7a1 (127966182). Alternatively: L-2-Aminoadipate 6-semialdehyde + NADP+ + H2O <=> L-2-Aminoadipate + NADPH + H+ (R03103, EC 1.2.1.31). Catalysed by aldehyde dehydrogenase family 7 member A1: aldh7a1.
Step 4: L-2-Aminoadipate <=> 2-Oxoadipate. L-2-Aminoadipate + 2-Oxoglutarate <=> 2-Oxoadipate + L-Glutamate (R01939, EC 2.6.1.39). Catalysed by kynurenine/2-aminoadipate aminotransferase: aadat (128017423).
Step 5: 2-Oxoadipate + Enzyme N6-(lipoyl)lysine => [Dihydrolipoyllysine-residue succinyltransferase] S-glutaryldihydrolipoyllysine. 2-Oxoadipate + Enzyme N6-(lipoyl)lysine <=> [Dihydrolipoyllysine-residue succinyltransferase] S-glutaryldihydrolipoyllysine + CO2 (R01940, EC 1.2.4.-). Catalysed by 2-oxoadipate dehydrogenase E1 component: 127946691, dhtkd1 (128014587). Alternatively: 2-Oxoadipate + Thiamin diphosphate <=> 4-Carboxy-1-hydroxybutyryl-ThPP + CO2 (R13166, EC 1.2.4.-). Catalysed by 2-oxoadipate dehydrogenase E1 component: 127946691, dhtkd1. Then: 4-Carboxy-1-hydroxybutyryl-ThPP + Enzyme N6-(lipoyl)lysine <=> [Dihydrolipoyllysine-residue succinyltransferase] S-glutaryldihydrolipoyllysine + Thiamin diphosphate (R13167, EC 1.2.4.-). Catalysed by 2-oxoadipate dehydrogenase E1 component: 127946691, dhtkd1.
Step 6: [Dihydrolipoyllysine-residue succinyltransferase] S-glutaryldihydrolipoyllysine => Glutaryl-CoA. Glutaryl-CoA + Enzyme N6-(dihydrolipoyl)lysine <=> CoA + [Dihydrolipoyllysine-residue succinyltransferase] S-glutaryldihydrolipoyllysine (R02571, EC 2.3.1.61). Catalysed by 2-oxoglutarate dehydrogenase E2 component (dihydrolipoamide succinyltransferase): dlst (127933208), 127975807.
- Alternative to steps 5-6: 2-Oxoadipate => Glutaryl-CoA. 2-Oxoadipate + CoA + NAD+ <=> Glutaryl-CoA + CO2 + NADH + H+ (R01933, EC 1.2.1.-). Catalysed by dihydrolipoyl dehydrogenase: 127947448, dldh (128014534); 2-oxoglutarate dehydrogenase E2 component (dihydrolipoamide succinyltransferase): dlst, 127975807; 2-oxoadipate dehydrogenase E1 component: 127946691, dhtkd1.
Step 7: New starting compound: Enzyme N6-(dihydrolipoyl)lysine => Enzyme N6-(lipoyl)lysine. Enzyme N6-(dihydrolipoyl)lysine + NAD+ <=> Enzyme N6-(lipoyl)lysine + NADH + H+ (R07618, EC 1.8.1.4). Catalysed by dihydrolipoyl dehydrogenase: 127947448, dldh.
Step 8: From the product of step 6: Glutaryl-CoA => Crotonoyl-CoA. Glutaryl-CoA + Electron-transferring flavoprotein <=> Crotonoyl-CoA + Reduced electron-transferring flavoprotein + CO2 (R02488, EC 1.3.8.6). Catalysed by glutaryl-CoA dehydrogenase: gcdhb (127954454), 127959141, gcdha (128016128).
Step 9: Crotonoyl-CoA => (S)-3-Hydroxybutanoyl-CoA. (S)-3-Hydroxybutanoyl-CoA <=> Crotonoyl-CoA + H2O (R03026, EC 4.2.1.17). Catalysed by enoyl-CoA hydratase: echs1 (127970788), 128026219; enoyl-CoA hydratase / 3-hydroxyacyl-CoA dehydrogenase / 3,2-trans-enoyl-CoA isomerase: ehhadh (127965244); enoyl-CoA hydratase / long-chain 3-hydroxyacyl-CoA dehydrogenase: 127933597, 127976195, hadhaa (127938398).
Step 10: (S)-3-Hydroxybutanoyl-CoA <=> Acetoacetyl-CoA. (S)-3-Hydroxybutanoyl-CoA + NAD+ <=> Acetoacetyl-CoA + NADH + H+ (R01975, EC 1.1.1.35). Catalysed by 3-hydroxyacyl-CoA dehydrogenase: hadh (127948991); enoyl-CoA hydratase / 3-hydroxyacyl-CoA dehydrogenase / 3,2-trans-enoyl-CoA isomerase: ehhadh.

Further reactions:
- Acetoacetyl-CoA => Acetyl-CoA. 2 Acetyl-CoA <=> CoA + Acetoacetyl-CoA (R00238, EC 2.3.1.9). Catalysed by acetyl-CoA C-acetyltransferase: acat2 (127983677), 127966334, 127938298, 128020971.
- L-Pipecolate => (S)-2,3,4,5-Tetrahydropyridine-2-carboxylate. L-Pipecolate + Oxygen <=> (S)-2,3,4,5-Tetrahydropyridine-2-carboxylate + Hydrogen peroxide (R02204, EC 1.5.3.7). Catalysed by sarcosine oxidase / L-pipecolate oxidase: pipox (127972773).
- Protein lysine => Procollagen 5-hydroxy-L-lysine. Protein lysine + 2-Oxoglutarate + Oxygen <=> Procollagen 5-hydroxy-L-lysine + Succinate + CO2 (R03376, EC 1.14.11.4). Catalysed by procollagen-lysine,2-oxoglutarate 5-dioxygenase 1: 127964026, 128018189; procollagen-lysine,2-oxoglutarate 5-dioxygenase 2: 127946380, plod2 (128013294); lysyl hydroxylase/galactosyltransferase/glucosyltransferase: plod3 (128011419).
- Procollagen 5-hydroxy-L-lysine => 5-(D-Galactosyloxy)-L-lysine-procollagen. UDP-alpha-D-galactose + Procollagen 5-hydroxy-L-lysine <=> UDP + 5-(D-Galactosyloxy)-L-lysine-procollagen (R03380, EC 2.4.1.50). Catalysed by collagen beta-1,O-galactosyltransferase: colgalt1a (127952079), 127953114, 127963885, cercam (127966275), 127949449, colgalt2a (127950920), 128021426, 128026168, 128018781; lysyl hydroxylase/galactosyltransferase/glucosyltransferase: plod3.
- L-Hydroxylysine => 5-Phosphooxy-L-lysine. GTP + L-Hydroxylysine <=> GDP + 5-Phosphooxy-L-lysine (R03378, EC 2.7.1.81). Catalysed by hydroxylysine kinase: hykk.2 (127987891).
- 5-Phosphooxy-L-lysine => L-2-Aminoadipate 6-semialdehyde. 5-Phosphooxy-L-lysine + H2O <=> L-2-Aminoadipate 6-semialdehyde + Ammonia + Orthophosphate (R10270, EC 4.2.3.134). Catalysed by 5-phosphonooxy-L-lysine phospho-lyase: phykpl (127972685).
- Protein lysine => Protein N6-methyl-L-lysine. Protein lysine + S-Adenosyl-L-methionine <=> Protein N6-methyl-L-lysine + S-Adenosyl-L-homocysteine (R03875, EC 2.1.1.354, 2.1.1.355, 2.1.1.356, 2.1.1.357, 2.1.1.359, 2.1.1.360, 2.1.1.361, 2.1.1.364, 2.1.1.367, 2.1.1.370, 2.1.1.371, 2.1.1.60). Catalysed by [histone H3]-lysine9 N-methyltransferase (ecotropic virus integration site 1 protein): mecom (127972606), 128028962; [histone H3]-lysine4 N-trimethyltransferase ASH1L: 127979019, 127934925; [histone H3]-lysine4 N-trimethyltransferase MLL1: kmt2a (127972680), 128029223; [histone H3]-lysine4 N-trimethyltransferase MLL2: 127945167, 128011063; [histone H3]-lysine4 N-trimethyltransferase MLL3: 127946125, 127950906, kmt2ca (128013513), 128025086; [histone H3]-lysine4 N-trimethyltransferase MLL5: kmt2e (127973055), 127956623; [histone H3]-lysine9 N-trimethyltransferase SUV39H: 127963667, suv39h1a (127963948), 128018622; [histone H3]-lysine9 N-trimethyltransferase EHMT: 127941610, ehmt2 (127978942), ehmt1a (127958362), 127985727, 128008940; [histone H3]-lysine4 N-trimethyltransferase SETD1: setd1bb (127963529), 127953796, 127966568, 127950214, setd1ba (128020707); [histone H3]-lysine36 N-trimethyltransferase: setd2 (127975534), 127969714, 128030804; [histone H3]-lysine36 N-dimethyltransferase NSD2: 127969808, 128026354; [histone H3]-lysine4 N-dimethyltransferase / [histone H3]-lysine27 N-dimethyltransferase: 127966832, 128021289; [histone H3]-lysine4/36 N-trimethyltransferase SMYD: smyd1b (127962928), 127933367, 127958903, smyd2b (127938052), 127976654, smyd3 (128031789), smyd1a (127992783); [histone H3]-lysine79 N-trimethyltransferase: 127942988, dot1l (127987341); [histone H4]-lysine20 N-methyltransferase SETD8: 127966870, kmt5ab (127958296), 127990317, 128020806; [histone H3]-lysine27 N-trimethyltransferase EZH2: 127946210, ezh2 (128013173); [histone H3]-lysine4 N-methyltransferase: 127971159, 128027536; [histone H3]-lysine9 N-trimethyltransferase PRDM2: 127964044, 127968197, 128022285, 128018573; [histone H3]-lysine36 N-dimethyltransferase SETMAR: 128022146; [histone H3]-lysine4 N-trimethyltransferase MLL4: 127979018, kmt2bb (127973165), kmt2ba (127935245), 128028980; [histone H3]-lysine36 N-dimethyltransferase NSD1: 127971584, nsd1b (127985754), 128027578; [histone H3]-lysine27 N-trimethyltransferase EZH1: 127951387, 127952888; [histone H3]-lysine9 N-trimethyltransferase SETDB2: setdb2 (127948893); calmodulin-lysine N-methyltransferase: 127970047, camkmt (128026311); [histone H4]-lysine20 N-methyltransferase PRDM6: 127963374, 128018085; [histone H3]-lysine4 N-trimethyltransferase PRDM7/9: 127969162, 128024935; [histone H3]-lysine9 N-methyltransferase: prdm16 (127963231), 128018185.
- Protein N6-methyl-L-lysine => Protein N6,N6-dimethyl-L-lysine. S-Adenosyl-L-methionine + Protein N6-methyl-L-lysine <=> S-Adenosyl-L-homocysteine + Protein N6,N6-dimethyl-L-lysine (R04866, EC 2.1.1.354, 2.1.1.355, 2.1.1.356, 2.1.1.357, 2.1.1.359, 2.1.1.360, 2.1.1.362, 2.1.1.370, 2.1.1.371, 2.1.1.60). Catalysed by [histone H3]-lysine4 N-trimethyltransferase ASH1L: 127979019, 127934925; [histone H3]-lysine4 N-trimethyltransferase MLL1: kmt2a, 128029223; [histone H3]-lysine4 N-trimethyltransferase MLL2: 127945167, 128011063; [histone H3]-lysine4 N-trimethyltransferase MLL3: 127946125, 127950906, kmt2ca, 128025086; [histone H3]-lysine4 N-trimethyltransferase MLL5: kmt2e, 127956623; [histone H3]-lysine9 N-trimethyltransferase SUV39H: 127963667, suv39h1a, 128018622; [histone H3]-lysine9 N-trimethyltransferase EHMT: 127941610, ehmt2, ehmt1a, 127985727, 128008940; [histone H3]-lysine4 N-trimethyltransferase SETD1: setd1bb, 127953796, 127966568, 127950214, setd1ba; [histone H3]-lysine36 N-trimethyltransferase: setd2, 127969714, 128030804; [histone H3]-lysine36 N-dimethyltransferase NSD2: 127969808, 128026354; [histone H3]-lysine4 N-dimethyltransferase / [histone H3]-lysine27 N-dimethyltransferase: 127966832, 128021289; [histone H3]-lysine4/36 N-trimethyltransferase SMYD: smyd1b, 127933367, 127958903, smyd2b, 127976654, smyd3, smyd1a; [histone H3]-lysine79 N-trimethyltransferase: 127942988, dot1l; [histone H4]-N-methyl-L-lysine20 N-methyltransferase: 127934317, 127977574; [histone H3]-lysine27 N-trimethyltransferase EZH2: 127946210, ezh2; [histone H3]-lysine9 N-trimethyltransferase PRDM2: 127964044, 127968197, 128022285, 128018573; [histone H3]-lysine36 N-dimethyltransferase SETMAR: 128022146; [histone H3]-lysine4 N-trimethyltransferase MLL4: 127979018, kmt2bb, kmt2ba, 128028980; [histone H3]-lysine36 N-dimethyltransferase NSD1: 127971584, nsd1b, 128027578; [histone H3]-lysine27 N-trimethyltransferase EZH1: 127951387, 127952888; [histone H3]-lysine9 N-trimethyltransferase SETDB2: setdb2; calmodulin-lysine N-methyltransferase: 127970047, camkmt; [histone H3]-lysine4 N-trimethyltransferase PRDM7/9: 127969162, 128024935.
- Protein N6,N6-dimethyl-L-lysine => Protein N6,N6,N6-trimethyl-L-lysine. S-Adenosyl-L-methionine + Protein N6,N6-dimethyl-L-lysine <=> S-Adenosyl-L-homocysteine + Protein N6,N6,N6-trimethyl-L-lysine (R04867, EC 2.1.1.354, 2.1.1.355, 2.1.1.356, 2.1.1.359, 2.1.1.360, 2.1.1.366, 2.1.1.60). Catalysed by [histone H3]-lysine4 N-trimethyltransferase ASH1L: 127979019, 127934925; [histone H3]-lysine4 N-trimethyltransferase MLL1: kmt2a, 128029223; [histone H3]-lysine4 N-trimethyltransferase MLL2: 127945167, 128011063; [histone H3]-lysine4 N-trimethyltransferase MLL3: 127946125, 127950906, kmt2ca, 128025086; [histone H3]-lysine4 N-trimethyltransferase MLL5: kmt2e, 127956623; [histone H3]-lysine9 N-trimethyltransferase SUV39H: 127963667, suv39h1a, 128018622; [histone H3]-lysine9 N-trimethyltransferase EHMT: 127941610, ehmt2, ehmt1a, 127985727, 128008940; [histone H3]-N6,N6-dimethyl-lysine9 N-methyltransferase: 127979020, setdb1b (127974706), 127935667, 128030992; [histone H3]-lysine4 N-trimethyltransferase SETD1: setd1bb, 127953796, 127966568, 127950214, setd1ba; [histone H3]-lysine36 N-trimethyltransferase: setd2, 127969714, 128030804; [histone H3]-lysine36 N-dimethyltransferase NSD2: 127969808, 128026354; [histone H3]-lysine4 N-dimethyltransferase / [histone H3]-lysine27 N-dimethyltransferase: 127966832, 128021289; [histone H3]-lysine4/36 N-trimethyltransferase SMYD: smyd1b, 127933367, 127958903, smyd2b, 127976654, smyd3, smyd1a; [histone H3]-lysine79 N-trimethyltransferase: 127942988, dot1l; [histone H3]-lysine27 N-trimethyltransferase EZH2: 127946210, ezh2; [histone H3]-lysine9 N-trimethyltransferase PRDM2: 127964044, 127968197, 128022285, 128018573; [histone H3]-lysine4 N-trimethyltransferase MLL4: 127979018, kmt2bb, kmt2ba, 128028980; [histone H3]-lysine36 N-dimethyltransferase NSD1: 127971584, nsd1b, 128027578; [histone H3]-lysine27 N-trimethyltransferase EZH1: 127951387, 127952888; [histone H3]-lysine9 N-trimethyltransferase SETDB2: setdb2; calmodulin-lysine N-methyltransferase: 127970047, camkmt; [histone H3]-lysine4 N-trimethyltransferase PRDM7/9: 127969162, 128024935.
- N6,N6,N6-Trimethyl-L-lysine => (3S)-3-Hydroxy-N6,N6,N6-trimethyl-L-lysine. N6,N6,N6-Trimethyl-L-lysine + 2-Oxoglutarate + Oxygen <=> (3S)-3-Hydroxy-N6,N6,N6-trimethyl-L-lysine + Succinate + CO2 (R03451, EC 1.14.11.8). Catalysed by trimethyllysine dioxygenase: 127942191, 127986452.
- 4-Trimethylammoniobutanal => 4-Trimethylammoniobutanoate. 4-Trimethylammoniobutanal + NAD+ + H2O <=> 4-Trimethylammoniobutanoate + NADH + H+ (R03283, EC 1.2.1.3, 1.2.1.47). Catalysed by aldehyde dehydrogenase (NAD+): 127941997, 127953696, aldh3a1 (127972709), aldh3a2a (127972710), 127957401, aldh16a1 (127949543), 127985641; aldehyde dehydrogenase family 9 member A1: 127963451, aldh9a1b (127951035), 128018744; aldehyde dehydrogenase family 7 member A1: aldh7a1.
- 4-Trimethylammoniobutanoate => Carnitine. 4-Trimethylammoniobutanoate + 2-Oxoglutarate + Oxygen <=> Carnitine + Succinate + CO2 (R02397, EC 1.14.11.1). Catalysed by gamma-butyrobetaine dioxygenase: 127961459, 128016894.

Compounds on the reference map, across all species:
Acetyl-CoA; 2-Oxoglutarate; Glycine; Succinate; L-Lysine; Thiamin diphosphate; Butanoyl-CoA; Acetoacetate; 2-Oxoadipate; Acetoacetyl-CoA; L-Pipecolate; 5-Aminopentanoate; N6-(L-1,3-Dicarboxypropyl)-L-lysine; (S)-2,3,4,5-Tetrahydropyridine-2-carboxylate; Carnitine; Glutarate; Glutaryl-CoA; D-Lysine; Crotonoyl-CoA; L-2-Aminoadipate; 5-Aminopentanamide; (R)-2-Hydroxyglutarate; (3S)-3,6-Diaminohexanoate; (S)-3-Hydroxybutanoyl-CoA; 4-Trimethylammoniobutanal; 4-Trimethylammoniobutanoate; (3S,5S)-3,5-Diaminohexanoate; Procollagen 5-hydroxy-L-lysine; (3S)-3-Hydroxy-N6,N6,N6-trimethyl-L-lysine; Cadaverine; Protein lysine; N6-Acetyl-L-lysine; 5-Acetamidopentanoate; (S)-2-Hydroxyglutarate; 6-Amino-2-oxohexanoate; 5-Oxopentanoate; 5-Phosphooxy-L-lysine; (S)-5-Amino-3-oxohexanoic acid; N6,N6,N6-Trimethyl-L-lysine; D-Lysopine; L-2-Aminoadipate 6-semialdehyde; Delta1-Piperideine-2-carboxylate; 5-(D-Galactosyloxy)-L-lysine-procollagen; (2R,5S)-2,5-Diaminohexanoate; L-3-Aminobutyryl-CoA; Protein N6-methyl-L-lysine; Protein N6,N6-dimethyl-L-lysine; Protein N6,N6,N6-trimethyl-L-lysine; 6-Acetamido-2-oxohexanoate; 2-Amino-5-oxohexanoate; [Dihydrolipoyllysine-residue succinyltransferase] S-glutaryldihydrolipoyllysine; 5-Aminopentanal; Enzyme N6-(lipoyl)lysine; Enzyme N6-(dihydrolipoyl)lysine; L-Hydroxylysine; 4-Carboxy-1-hydroxybutyryl-ThPP

Modules complete in this genome:
- Lysine degradation, lysine => saccharopine => acetoacetyl-CoA (M00032)

Related pathways:
- Citrate cycle (TCA cycle); Biotin metabolism
